Organism: Homo sapiens
Evidence: text mining, prediction, high-throughput screens or automatic expansion of pathway diagrams; not curated as such by hand

Text-mined or predicted regulation:
PRKCB (Protein kinase C beta type) acts on [this gene product] [NetworKIN; PMID 17570479]
Transcription factors without a cited paper, each regulates transcription of [this gene product]: CEBPA, EGR1, ESR1, ETS1, FOXA1, GATA3, HNF4A, PRDM14, STAT1, TFAP2C [PAZAR, DoRothEA confidence D]; CTCF [ENCODE-proximal, PAZAR, DoRothEA confidence D]; KLF3, PROX1, TCF4, ZNF584 [ReMap, DoRothEA confidence D]
Phosphorylation at Ser324 by PRKCB [KEA; PMID 17570479]

Target: EDAR
Identifier: Q9UNE0
Protein name: Tumor necrosis factor receptor superfamily member EDAR